Organism: Larkinella terrae. Proteins placed by automatic annotation (unreviewed entries).

Member: ribonucleoside-diphosphate reductase (EC 1.17.4.1). Genes: GJJ30_18105 (A0A7K0EN52)
  a 2'-deoxyribonucleoside 5'-diphosphate + [thioredoxin]-disulfide + H2O = a ribonucleoside 5'-diphosphate + [thioredoxin]-dithiol [RHEA:23252]
Other members. Genes: GJJ30_01825 (A0A7K0EDW7)

Pathway: DNA replication (genetic information processing) in Larkinella terrae.
